MapMan bin: Multi-process regulation > Programmed Cell Death (PCD) system > vacuole-mediated cell death > metacaspase-like regulator (MCP1)
Species: Musa acuminata
Database: MapMan bin assignment (PLAZA 5.0)
Identifier: 27.2.4.2
Parent bin: Multi-process regulation > Programmed Cell Death (PCD) system > vacuole-mediated cell death

Genes assigned to this bin (5):
Ma02_g20130, Ma02_g09560, Ma01_g05810, Ma01_g13340, Ma01_g13360
